Chromatin organisation > post-translational histone modification > histone acetylation
Olea europaea, MapMan bin assignment (PLAZA 5.0)

Identifier: 12.3.1
Parent bin: Chromatin organisation > post-translational histone modification
Child terms with annotated genes: Chromatin organisation > post-translational histone modification > histone acetylation > NuA4 histone acetyltransferase complex (29); Chromatin organisation > post-translational histone modification > histone acetylation > histone acetyltransferase (HAC/HPCAT) (6)

Chromatin organisation > post-translational histone modification > histone acetylation > NuA4 histone acetyltransferase complex (29):
- Oeu000173.4
- Oeu001267.3
- Oeu001989.1
- Oeu003208.1
- Oeu003209.1
- Oeu003210.1
- Oeu004073.1
- Oeu005318.1
- Oeu008827.1
- Oeu009720.1
- Oeu010600.1
- Oeu011497.1
- Oeu011981.1
- Oeu012086.1
- Oeu013260.3
- Oeu023095.1
- Oeu024320.1
- Oeu030180.1
- Oeu032428.1
- Oeu037164.1
- Oeu039581.2
- Oeu044739.1
- Oeu046112.1
- Oeu048147.1
- Oeu055898.1
- Oeu060409.1
- Oeu061917.1
- Oeu062253.1
- Oeu063493.1

Chromatin organisation > post-translational histone modification > histone acetylation > histone acetyltransferase (HAC/HPCAT) (6):
Oeu025119.3, Oeu027255.1, Oeu036757.1, Oeu043857.3, Oeu054518.1, Oeu061990.1
